Bile acid biosynthesis in Lophotis ruficrista

Class: Lipid metabolism. Proteins placed by automatic annotation (unreviewed entries).

Other members. Genes: Cyp7a1 (LOPRUF_R07054, A0A7K8K9D0)
